MapMan bin: Protein modification > targeting peptide maturation
Species: Oryza sativa ssp. indica
Database: MapMan bin assignment (PLAZA 5.0)
Identifier: 18.11
Parent bin: Protein modification
Child terms with annotated genes: Protein modification > targeting peptide maturation > endomembrane system (19); Protein modification > targeting peptide maturation > mitochondrion (11); Protein modification > targeting peptide maturation > plastid (10)

Protein modification > targeting peptide maturation > endomembrane system (19):
- OsR498G0408653400.01
- OsR498G0100655000.01
- OsR498G0204132400.01
- OsR498G0510915300.01
- OsR498G0611674900.01
- OsR498G0917939200.01
- OsR498G0203393900.01
- OsR498G1120016900.01
- OsR498G0101676600.01
- OsR498G0204728000.01
- OsR498G0205028900.01
- OsR498G0612084600.01
- OsR498G0102565500.01
- OsR498G0102739900.01
- OsR498G0100110900.01
- OsR498G0613348100.01
- OsR498G1018638000.01
- OsR498G0510371300.01
- OsR498G0202851700.01

Protein modification > targeting peptide maturation > mitochondrion (11):
OsR498G0100311700.01 OsR498G0101869900.01 OsR498G0101962600.01 OsR498G0204818700.01 OsR498G0305446900.01 OsR498G0407604300.01 OsR498G0408780600.01 OsR498G0613207900.01 OsR498G1120523200.01 OsR498G1221340400.01 OsR498G1221888100.01

Protein modification > targeting peptide maturation > plastid (10):
OsR498G0100151400.01, OsR498G0203379300.01, OsR498G0205002700.01, OsR498G0306440800.01, OsR498G0307102600.01, OsR498G0307189300.01, OsR498G0409544300.01, OsR498G0612981000.01, OsR498G0714877500.01, OsR498G0917593800.01
